One subsystem of EMBL GEMs Catenovulum maritimum Q1, a genome-scale metabolic model of Catenovulum maritimum Q1: 3 reactions and 3 genes.
The model file names no subsystems; reactions are grouped by the subsystem or pathway that their identifiers have in BiGG, VMH, KEGG or MetaCyc, so a group may be only a fragment of its pathway.

- CMP + CTP <=> 2 CDP in the cytosol. Adenylate kinase, encoded by WP_048692732.1.
- CTP + DCMP <=> CDP + DCDP in the cytosol. Adenylate kinase, encoded by WP_048692732.1.
- ATP + H+ + Sulfate => Adenosine 5'-phosphosulfate + Diphosphate in the cytosol. Sulfate adenylyltransferase (EC 2.7.7.4), encoded by WP_048695565.1 and WP_048695570.1.

Genes: WP_048692732.1, WP_048695565.1, WP_048695570.1

Subsystem: Nucleotides